Organism: Flavobacterium hydrophilum. Proteins placed by automatic annotation (unreviewed entries).

Sub-pathway: 1-deoxy-D-xylulose 5-phosphate from D-glyceraldehyde 3-phosphate and pyruvate
Step 1 of 1: 1-deoxy-D-xylulose-5-phosphate synthase (EC 2.2.1.7). Genes: dxs (DMB68_12070, A0A2V4C3T8)
  D-glyceraldehyde 3-phosphate + pyruvate + H(+) = 1-deoxy-D-xylulose 5-phosphate + CO2 [RHEA:12605]

Pathway: 1-deoxy-D-xylulose 5-phosphate biosynthesis (metabolic intermediate biosynthesis) in Flavobacterium hydrophilum.
